# Fructose and mannose metabolism - Pelagibacterium nitratireducens
KEGG pathway pnf00051
Organism: Pelagibacterium nitratireducens (Prokaryotes > Bacteria > Alphaproteobacteria > Pelagibacterium)
Derived from the reference map by orthology, which does not show that the pathway is active here.
Only part of this genome's gene assignments is listed here.
Class: Metabolism > Carbohydrate metabolism

Reactions
- D-Mannose 1-phosphate => GDP-mannose. GTP + D-Mannose 1-phosphate <=> Diphosphate + GDP-mannose (R00885, EC 2.7.7.13). Catalysed by mannose-1-phosphate guanylyltransferase: V6617_01510.
- D-Fructose 1,6-bisphosphate => D-Fructose 6-phosphate. D-Fructose 1,6-bisphosphate + H2O <=> D-Fructose 6-phosphate + Orthophosphate (R00762, EC 3.1.3.11). Catalysed by fructose-1,6-bisphosphatase II / sedoheptulose-1,7-bisphosphatase: glpX (V6617_11110).
- D-Fructose 1,6-bisphosphate <=> D-Glyceraldehyde 3-phosphate. D-Fructose 1,6-bisphosphate <=> Glycerone phosphate + D-Glyceraldehyde 3-phosphate (R01068, EC 4.1.2.13). Catalysed by fructose-bisphosphate aldolase, class I: V6617_04535.
- D-Glyceraldehyde 3-phosphate <=> Glycerone phosphate (R01015, EC 5.3.1.1). Catalysed by triosephosphate isomerase (TIM): tpiA (V6617_10480).
- D-Fructose 1-phosphate <=> Glycerone phosphate + D-Glyceraldehyde (R02568, EC 4.1.2.13). Catalysed by fructose-bisphosphate aldolase, class I: V6617_04535.
- D-Mannose => D-Mannose 6-phosphate. Protein N(pi)-phospho-L-histidine + D-Mannose <=> Protein histidine + D-Mannose 6-phosphate (R02630, EC 2.7.1.191). Catalysed by mannose PTS system EIIA component: V6617_17705.
- alpha-D-Glucose <=> D-Fructose (R00878, EC 5.3.1.5). Catalysed by xylose isomerase: xylA (V6617_00155).
